Cell cycle organisation > mitosis and meiosis > meiotic recombination > meiotic crossover > class I interference-sensitive crossover pathway > MSH4-MSH5 Holliday junction stabilizing heterodimer
Cucumis sativus L., MapMan bin assignment (PLAZA 5.0)

Identifier: 13.3.5.5.1.2
Parent bin: Cell cycle organisation > mitosis and meiosis > meiotic recombination > meiotic crossover > class I interference-sensitive crossover pathway
Child terms with annotated genes: Cell cycle organisation > mitosis and meiosis > meiotic recombination > meiotic crossover > class I interference-sensitive crossover pathway > MSH4-MSH5 Holliday junction stabilizing heterodimer > component MSH4 (1); Cell cycle organisation > mitosis and meiosis > meiotic recombination > meiotic crossover > class I interference-sensitive crossover pathway > MSH4-MSH5 Holliday junction stabilizing heterodimer > component MSH5 (1)

Cell cycle organisation > mitosis and meiosis > meiotic recombination > meiotic crossover > class I interference-sensitive crossover pathway > MSH4-MSH5 Holliday junction stabilizing heterodimer > component MSH4 (1):
- CsaV3_5G004390

Cell cycle organisation > mitosis and meiosis > meiotic recombination > meiotic crossover > class I interference-sensitive crossover pathway > MSH4-MSH5 Holliday junction stabilizing heterodimer > component MSH5 (1):
- CsaV3_3G004590
